One subsystem of EMBL GEMs Chryseobacterium scophthalmum DSM 16779, a genome-scale metabolic model of Chryseobacterium scophthalmum DSM 16779: 3 reactions and 2 genes.
The model file names no subsystems; reactions are grouped by the subsystem or pathway that their identifiers have in BiGG, VMH, KEGG or MetaCyc, so a group may be only a fragment of its pathway.

1. B-ketoacyl synthetase (octadecanoate), EC 2.3.1.41
   Acetyl-CoA + 23 H+ + 8 Malonyl-CoA + 16 NADPH => 8 CO2 + 9 CoA + 7 H2O + 16 NADP+ + Octadecanoate (n-C18:0)  (cytosol)
   Genes: WP_074228118.1 and WP_074230799.1

2. B-ketoacyl synthetase (n-C18:1)
   Acetyl-CoA + 22 H+ + 8 Malonyl-CoA + 15 NADPH => 8 CO2 + 9 CoA + 7 H2O + 15 NADP+ + Octadecenoate (n-C18:1)  (cytosol)
   Genes: WP_074228118.1 and WP_074230799.1

3. B-ketoacyl synthetase (n-C16:1)
   Acetyl-CoA + 19 H+ + 7 Malonyl-CoA + 13 NADPH => 7 CO2 + 8 CoA + 6 H2O + Hexadecenoate (n-C16:1) + 13 NADP+  (cytosol)
   Genes: WP_074228118.1 and WP_074230799.1

Genes: WP_074228118.1, WP_074230799.1

Subsystem: Fatty acid synthesis